Dimethylallyl diphosphate biosynthesis in Melospiza melodia

Class: Isoprenoid biosynthesis. Proteins placed by automatic annotation (unreviewed entries).

Sub-pathway: dimethylallyl diphosphate from isopentenyl diphosphate
Step 1 of 1: isopentenyl-diphosphate Delta-isomerase (EC 5.3.3.2). Genes: Idi1 (MELMEL_R07638, A0A7K4PUY6)
  isopentenyl diphosphate = dimethylallyl diphosphate [RHEA:23284]
